Starch and sucrose metabolism - Sphingobacterium multivorum
KEGG pathway smui00500
Organism: Sphingobacterium multivorum (Prokaryotes > Bacteria > Bacteroidota > Sphingobacterium)
Genes are placed on KEGG's reference pathway by orthology. The organism may not use every step.
Class: Metabolism > Carbohydrate metabolism

[Glycogen biosynthesis, glucose-1P => glycogen/starch (module M00854, complete in this genome)]
(1) D-Glucose 1-phosphate => UDP-glucose. UTP + D-Glucose 1-phosphate <=> Diphosphate + UDP-glucose (R00289, EC 2.7.7.9). Catalysed by UTP--glucose-1-phosphate uridylyltransferase: I6J00_16570.
(2) UDP-glucose => Amylose. Reaction R00292. No gene is listed for this step.
(3) From the substrate of step 1: D-Glucose 1-phosphate => ADP-glucose. ATP + D-Glucose 1-phosphate <=> Diphosphate + ADP-glucose (R00948, EC 2.7.7.27). Catalysed by glucose-1-phosphate adenylyltransferase: I6J00_00545, I6J00_00725.
(4) ADP-glucose => Amylose. ADP-glucose + Amylose <=> ADP + Amylose (R02421, EC 2.4.1.21). Catalysed by starch synthase: I6J00_00540, I6J00_14080.
(5) Amylose <=> Starch (R02110, EC 2.4.1.18). Catalysed by 1,4-alpha-glucan branching enzyme: glgB (I6J00_00535).

[Trehalose biosynthesis, D-glucose-1P => trehalose (module M00565, partly present)]
(1) D-Glucose 1-phosphate => ADP-glucose. Reaction R00948 (I6J00_00545, I6J00_00725), as in step 3 of module M00854.
(2) ADP-glucose => Amylose. Reaction R02421 (I6J00_00540, I6J00_14080), as in step 4 of module M00854.
(3) Amylose => Starch. Reaction R02110 (glgB), as in step 5 of module M00854.
(4) Starch => Maltodextrin. Starch + n H2O <=> (n+1) Maltodextrin (R11261, EC 3.2.1.68). Catalysed by isoamylase: glgX (I6J00_02815).
(5) Maltodextrin <=> 1-alpha-D-[(1->4)-alpha-D-Glucosyl](n-1)-alpha-D-glucopyranoside. Reaction R01824. No gene is listed for this step.
(6) 1-alpha-D-[(1->4)-alpha-D-Glucosyl](n-1)-alpha-D-glucopyranoside => alpha,alpha-Trehalose. 1-alpha-D-[(1->4)-alpha-D-Glucosyl](n-1)-alpha-D-glucopyranoside + H2O <=> alpha,alpha-Trehalose + Maltodextrin (R11256, EC 3.2.1.141). Catalysed by maltooligosyltrehalose trehalohydrolase: treZ (I6J00_02820).

[Further reactions]
- D-Glucose 1-phosphate <=> D-Glucose 6-phosphate (R08639, EC 5.4.2.2). Catalysed by phosphoglucomutase: I6J00_17205.
- D-Glucose => D-Glucose 6-phosphate. ATP + D-Glucose <=> ADP + D-Glucose 6-phosphate (R00299, EC 2.7.1.2). Catalysed by glucokinase: I6J00_10530.
- beta-D-Glucose 1-phosphate <=> D-Glucose 6-phosphate (R11310, EC 5.4.2.6). Catalysed by beta-phosphoglucomutase: pgmB (I6J00_23980).
- D-Glucose 6-phosphate <=> D-Fructose 6-phosphate (R00771, EC 5.3.1.9). Catalysed by glucose-6-phosphate isomerase: pgi (I6J00_17685), pgi (I6J00_23205).
- UDP-glucose + D-Glucose 6-phosphate => alpha,alpha'-Trehalose 6-phosphate. UDP-glucose + alpha-D-Glucose 6-phosphate <=> UDP + alpha,alpha'-Trehalose 6-phosphate (R02737, EC 2.4.1.15). Catalysed by trehalose 6-phosphate synthase/phosphatase: I6J00_04070.
- alpha,alpha'-Trehalose 6-phosphate => alpha,alpha-Trehalose. alpha,alpha'-Trehalose 6-phosphate + H2O <=> alpha,alpha-Trehalose + Orthophosphate (R02778, EC 3.1.3.12). Catalysed by trehalose 6-phosphate synthase/phosphatase: I6J00_04070.
- D-Glucose 1-phosphate + ADP-glucose => alpha-Maltose 1-phosphate. ADP-glucose + D-Glucose 1-phosphate <=> ADP + alpha-Maltose 1-phosphate (R11530, EC 2.4.1.342). Catalysed by alpha-maltose-1-phosphate synthase: I6J00_07225.
- Cellobiose => D-Glucose. Cellobiose + H2O <=> 2 D-Glucose (R00306, EC 3.2.1.21). Catalysed by beta-glucosidase: I6J00_02420, I6J00_12930, I6J00_20500, bglX (I6J00_26030); beta-glucosidase: I6J00_04185.
- Cellodextrin => Cellobiose + D-Glucose. Cellodextrin + (n-2) H2O <=> (n-2) D-Glucose + Cellobiose (R02887, EC 3.2.1.21). Catalysed by beta-glucosidase: I6J00_02420, I6J00_12930, I6J00_20500, bglX; beta-glucosidase: I6J00_04185.
- Starch => D-Glucose. Starch + H2O <=> D-Glucose + Starch (R01790, EC 3.2.1.3). Catalysed by glucan 1,4-alpha-glucosidase: I6J00_10205.
- Maltose => D-Glucose. Maltose + H2O <=> 2 D-Glucose (R00028, EC 3.2.1.20). Catalysed by alpha-glucosidase: I6J00_00530.
- Maltose => D-Glucose + beta-D-Glucose 1-phosphate. Maltose + Orthophosphate <=> D-Glucose + beta-D-Glucose 1-phosphate (R01555, EC 2.4.1.8). Catalysed by maltose phosphorylase: I6J00_23985.
- Dextrin => D-Glucose. Dextrin + H2O <=> D-Glucose + Dextrin (R01791, EC 3.2.1.3). Catalysed by glucan 1,4-alpha-glucosidase: I6J00_10205.
- Sucrose => D-Glucose + D-Fructose. Sucrose + H2O <=> D-Fructose + D-Glucose (R00801, EC 3.2.1.20, 3.2.1.26). Catalysed by alpha-glucosidase: I6J00_00530; beta-fructofuranosidase: I6J00_23895.
- D-Fructose => D-Fructose 6-phosphate. ATP + D-Fructose <=> ADP + D-Fructose 6-phosphate (R00760, EC 2.7.1.4). Catalysed by fructokinase: I6J00_23875.
- Sucrose 6-phosphate => D-Fructose + D-Glucose 6-phosphate. Sucrose 6-phosphate + H2O <=> D-Fructose + D-Glucose 6-phosphate (R03921, EC 3.2.1.26). Catalysed by beta-fructofuranosidase: I6J00_23895.
- beta-D-Glucoside => D-Glucose. beta-D-Glucoside + H2O <=> D-Glucose + ROH (R03527, EC 3.2.1.21). Catalysed by beta-glucosidase: I6J00_02420, I6J00_12930, I6J00_20500, bglX; beta-glucosidase: I6J00_04185.

[Compounds on the reference map, across all species]
UDP-glucose; D-Glucose; D-Fructose 6-phosphate; Sucrose; D-Glucose 6-phosphate; D-Fructose; D-Glucose 1-phosphate; Cellobiose; Maltose; Isomaltose; Starch; Dextran; GDP-glucose; ADP-glucose; CDP-glucose; beta-D-Glucose 1-phosphate; alpha,alpha'-Trehalose 6-phosphate; Amylose; Dextrin; Cellulose; beta-D-Glucoside; 1,3-beta-D-Glucan; Cyclomaltodextrin; alpha,alpha-Trehalose; alpha-D-Glucose 1,6-bisphosphate; Levanbiose; Cellodextrin; Maltodextrin; Sucrose 6'-phosphate; Maltose 6'-phosphate; (2,1-beta-D-Fructosyl)n; 6-Phospho-beta-D-glucosyl-(1,4)-D-glucose; 3-Ketosucrose; Levan; 1-alpha-D-[(1->4)-alpha-D-Glucosyl](n-1)-alpha-D-glucopyranoside; Sucrose 6-phosphate; alpha-Maltose 1-phosphate

[Modules complete in this genome]
- Glycogen biosynthesis, glucose-1P => glycogen/starch (M00854)

[Related pathways]
- Glycolysis / Gluconeogenesis; Mycolic acid biosynthesis; Amino sugar and nucleotide sugar metabolism
